Phosphotransferase system (PTS) - Simplicispira suum
KEGG pathway simp02060
Organism: Simplicispira suum (Prokaryotes > Bacteria > Betaproteobacteria > Simplicispira)
The steps and any description are KEGG's general ones. This genome's genes are matched to them by orthology.
Class: Environmental Information Processing > Membrane transport

## Interactions and regulation (reference wiring, genes placed by orthology)
C6571_06010 [ptsH] activates C6571_06015 [manXa] by phosphorylation.
C6571_06015 [manXa] is linked to D-Mannose 6-phosphate (relation type not given).
D-Mannose is linked to C6571_06015 [manXa] (relation type not given).
Nitrogen is linked to C6571_08980 [ptsN] (relation type not given).

## Genes
C6571_06010: HPr family phosphocarrier protein [K02784]
C6571_06015: PTS fructose transporter subunit IIA [K02793; EC 2.7.1.191]
C6571_08980: PTS sugar transporter subunit IIA [K02806; EC 2.7.1.-]
